AGORA2 Clostridium polysaccharolyticum DSM 1801: Pyrimidine catabolism
Organism: Clostridium polysaccharolyticum DSM 1801
8 reactions and 5 genes.

- dCMP + H2O + H+ ⇌ dUMP + Ammonium in the cytosol. DCMP Deaminase (EC 3.5.4.12), encoded by BMY85_RS15105.
- Deoxycytidine + H2O + H+ → Deoxyuridine + Ammonium in the cytosol. Deoxycytidine Deaminase (EC 3.5.4.5), encoded by BMY85_RS06980.
- dUTP + H2O → dUMP + H+ + Diphosphate in the cytosol. DUTP Diphosphatase (EC 3.6.1.-, 3.6.1.23, 3.6.1.9), encoded by BMY85_RS13640.
- H2O + P1,P4-Bis(5-uridyl) tetraphosphate; UppppU ⇌ 2 H+ + UMP + UTP in the cytosol. P1,P4-Bis(5-nucleosyl)-tetraphosphate nucleotidohydrolase (EC 3.6.1.17), encoded by BMY85_RS09585.
- H2O + UMP → phosphate + Uridine in the cytosol. 5-Nucleotidase (UMP) (EC 3.1.3.5), no gene assigned.
- phosphate + Uridine ⇌ alpha-D-Ribose 1-phosphate + uracil in the cytosol. Pyrimidine-Nucleoside Phosphorylase (Uracil) (EC 2.4.2.2, 2.4.2.3), encoded by BMY85_RS06985.
- cytosine + alpha-D-Ribose 1-phosphate ⇌ Cytidine + phosphate in the cytosol. pyrimidine nucleoside phosphorylase cytosine (EC 2.4.2.2), encoded by BMY85_RS06985.
- Cytidine + H2O + H+ → Ammonium + Uridine in the cytosol. Cytidine Deaminase (EC 3.5.4.5), encoded by BMY85_RS06980.

Genes: BMY85_RS06980, BMY85_RS15105, BMY85_RS13640, BMY85_RS06985, BMY85_RS09585